L-phenylalanine biosynthesis in Hyphomicrobium nitrativorans NL23

Class: Amino-acid biosynthesis. Proteins placed by automatic annotation (unreviewed entries).

Sub-pathway: phenylpyruvate from prephenate
Step 1 of 1: prephenate dehydratase (EC 4.2.1.51). Genes: W911_05275 (V5SBM2)
  prephenate + H(+) = 3-phenylpyruvate + CO2 + H2O [RHEA:21648]
